A KEGG organism pathway
Organism: Anopheles moucheti (Eukaryotes > Animals > Insects > Diptera)
Genes are placed on KEGG's reference pathway by orthology. The organism may not use every step.

Reaction sequence 1:
(1) 3-Phospho-D-glycerate <=> 3-Phosphonooxypyruvate. 3-Phospho-D-glycerate + NAD+ <=> 3-Phosphonooxypyruvate + NADH + H+ (R01513, EC 1.1.1.95). Catalysed by D-3-phosphoglycerate dehydrogenase / 2-oxoglutarate reductase: 128305410.
(2) 3-Phosphonooxypyruvate <=> O-Phospho-L-serine. O-Phospho-L-serine + 2-Oxoglutarate <=> 3-Phosphonooxypyruvate + L-Glutamate (R04173, EC 2.6.1.52). Catalysed by phosphoserine aminotransferase: 128310395.
(3) O-Phospho-L-serine => L-Serine. O-Phospho-L-serine + H2O <=> L-Serine + Orthophosphate (R00582, EC 3.1.3.3). Catalysed by phosphoserine phosphatase: aay (128303964).

Reaction sequence 2:
(1) Glycine + Lipoylprotein <=> [Protein]-S8-aminomethyldihydrolipoyllysine + CO2 (R03425, EC 1.4.4.2). Catalysed by glycine cleavage system P protein (glycine dehydrogenase): 128298989.
(2) [Protein]-S8-aminomethyldihydrolipoyllysine + Tetrahydrofolate <=> Dihydrolipoylprotein + 5,10-Methylenetetrahydrofolate + Ammonia (R04125, EC 2.1.2.10). Catalysed by glycine cleavage system T protein (aminomethyltransferase): 128298355.
(3) Dihydrolipoylprotein => Lipoylprotein. Dihydrolipoylprotein + NAD+ <=> Lipoylprotein + NADH + H+ (R03815, EC 1.8.1.4). Catalysed by dihydrolipoyl dehydrogenase: 128299495.
(4) From the substrate of step 2: Glycine + Tetrahydrofolate => Ammonia + 5,10-Methylenetetrahydrofolate. Glycine + Tetrahydrofolate + NAD+ <=> 5,10-Methylenetetrahydrofolate + Ammonia + CO2 + NADH + H+ (R01221, EC 1.4.1.27). Catalysed by glycine cleavage system P protein (glycine dehydrogenase): 128298989; dihydrolipoyl dehydrogenase: 128299495; glycine cleavage system T protein (aminomethyltransferase): 128298355; glycine cleavage system H protein: ppl (128300836).

Reaction sequence 3:
(1) L-Serine + L-Homocysteine => L-Cystathionine. L-Serine + L-Homocysteine <=> L-Cystathionine + H2O (R01290, EC 4.2.1.22). Catalysed by cystathionine beta-synthase: 128307031.
(2) L-Cystathionine <=> L-Cysteine. L-Cystathionine + H2O <=> L-Cysteine + Ammonia + 2-Oxobutanoate (R01001, EC 4.4.1.1). Catalysed by cystathionine gamma-lyase: Cth (128298100).

Further reactions:
  Glycine <=> L-Serine. 5,10-Methylenetetrahydrofolate + Glycine + H2O <=> Tetrahydrofolate + L-Serine (R00945, EC 2.1.2.1). Catalysed by glycine hydroxymethyltransferase: Shmt (128306646).
  L-Serine => Pyruvate. L-Serine <=> Pyruvate + Ammonia (R00220, EC 4.3.1.19). Catalysed by threonine dehydratase: 128297921.
  Sarcosine => Glycine. Sarcosine + Tetrahydrofolate + Electron-transferring flavoprotein <=> Glycine + 5,10-Methylenetetrahydrofolate + Reduced electron-transferring flavoprotein (R00611, EC 1.5.8.3). Catalysed by sarcosine dehydrogenase: Sardh (128304153).
  Betaine aldehyde => Betaine. Betaine aldehyde + NAD+ + H2O <=> Betaine + NADH + 2 H+ (R02565, EC 1.2.1.8). Catalysed by aldehyde dehydrogenase family 7 member A1: Aldh7A1 (128306847).
  Betaine aldehyde => Betaine. Betaine aldehyde + NADP+ + H2O <=> Betaine + NADPH + 2 H+ (R02566, EC 1.2.1.8). Catalysed by aldehyde dehydrogenase family 7 member A1: Aldh7A1.
  L-Threonine <=> Glycine. L-Threonine <=> Glycine + Acetaldehyde (R00751, EC 4.1.2.48). Catalysed by threonine aldolase: 128299826.
  Glycine => Glyoxylate. Glycine + H2O + Oxygen <=> Glyoxylate + Ammonia + Hydrogen peroxide (R00366, EC 1.4.3.3). Catalysed by D-amino-acid oxidase: 128300863, Daao2 (128310350).
  Glycine <=> Sarcosine. S-Adenosyl-L-methionine + Glycine <=> S-Adenosyl-L-homocysteine + Sarcosine (R00367, EC 2.1.1.20). Catalysed by glycine N-methyltransferase: 128298290.
  Glycine <=> L-2-Amino-3-oxobutanoic acid. Acetyl-CoA + Glycine <=> CoA + L-2-Amino-3-oxobutanoic acid (R00371, EC 2.3.1.29). Catalysed by glycine C-acetyltransferase: Gcat (128300251).
  Glycine <=> Glyoxylate. Glycine + 2-Oxoglutarate <=> Glyoxylate + L-Glutamate (R00372, EC 2.6.1.44). Catalysed by alanine-glyoxylate transaminase / (R)-3-amino-2-methylpropionate-pyruvate transaminase: 128307162; alanine-glyoxylate transaminase / serine-glyoxylate transaminase / serine-pyruvate transaminase: Agxt (128310150), 128296957.
  Glycine => 5-Aminolevulinate. Succinyl-CoA + Glycine <=> 5-Aminolevulinate + CoA + CO2 (R00830, EC 2.3.1.37). Catalysed by 5-aminolevulinate synthase: Alas (128301642).
  Glycine <=> L-Allothreonine. L-Allothreonine <=> Glycine + Acetaldehyde (R06171, EC 4.1.2.48). Catalysed by threonine aldolase: 128299826.
  L-Threonine => 2-Oxobutanoate. L-Threonine <=> 2-Oxobutanoate + Ammonia (R00996, EC 4.3.1.19). Catalysed by threonine dehydratase: 128297921.
  L-Threonine => L-2-Amino-3-oxobutanoic acid. L-Threonine + NAD+ <=> L-2-Amino-3-oxobutanoic acid + NADH + H+ (R01465, EC 1.1.1.103). Catalysed by threonine 3-dehydrogenase: Tdh (128305451).
  L-Serine <=> Hydroxypyruvate. L-Serine + Pyruvate <=> Hydroxypyruvate + L-Alanine (R00585, EC 2.6.1.51). Catalysed by alanine-glyoxylate transaminase / serine-glyoxylate transaminase / serine-pyruvate transaminase: Agxt, 128296957.
  L-Serine <=> Glycine. L-Serine + Glyoxylate <=> Hydroxypyruvate + Glycine (R00588, EC 2.6.1.45). Catalysed by alanine-glyoxylate transaminase / serine-glyoxylate transaminase / serine-pyruvate transaminase: Agxt, 128296957.
  L-Serine => L-Cysteine. L-Serine + Hydrogen sulfide <=> L-Cysteine + H2O (R00891, EC 4.2.1.22). Catalysed by cystathionine beta-synthase: 128307031.
  D-Glycerate <=> Hydroxypyruvate. D-Glycerate + NAD+ <=> Hydroxypyruvate + NADH + H+ (R01388, EC 1.1.1.81). Catalysed by glyoxylate/hydroxypyruvate reductase: 128299870.
  D-Glycerate <=> Hydroxypyruvate. D-Glycerate + NADP+ <=> Hydroxypyruvate + NADPH + H+ (R01392, EC 1.1.1.79, 1.1.1.81). Catalysed by glyoxylate/hydroxypyruvate reductase: 128299870.
  D-Glycerate => 2-Phospho-D-glycerate. D-Glycerate + ATP <=> 2-Phospho-D-glycerate + ADP (R08572, EC 2.7.1.165). Catalysed by glycerate 2-kinase: 128303871.
  2-Phospho-D-glycerate <=> 3-Phospho-D-glycerate (R01518, EC 5.4.2.11). Catalysed by 2,3-bisphosphoglycerate-dependent phosphoglycerate mutase: 128310685, 128303844.

Compounds on the reference map, across all species:
CO2; Ammonia; Pyruvate; Glycine; Glyoxylate; L-Aspartate; L-Serine; L-Tryptophan; L-Cysteine; Tetrahydrofolate; 2-Oxobutanoate; Choline; 5,10-Methylenetetrahydrofolate; Hydroxypyruvate; L-Threonine; 3-Phospho-D-glycerate; Sarcosine; D-Glycerate; L-Homoserine; Creatine; 5-Aminolevulinate; L-Aspartate 4-semialdehyde; Methylglyoxal; Betaine aldehyde; Guanidinoacetate; 2-Phospho-D-glycerate; Betaine; D-Serine; 1,3-Diaminopropane; O-Phospho-L-serine; N,N-Dimethylglycine; O-Phospho-L-homoserine; [Protein]-S8-aminomethyldihydrolipoyllysine; Aminoacetone; Lipoylprotein; L-Cystathionine; Phosphatidylserine; Dihydrolipoylprotein; 4-Phospho-L-aspartate; (R)-1-Aminopropan-2-ol; 3-Phosphonooxypyruvate; L-2,4-Diaminobutanoate; L-2-Amino-3-oxobutanoic acid; L-Allothreonine; Ectoine; N(gamma)-Acetyldiaminobutyrate; 5-Hydroxyectoine; N(alpha)-Acetyl-L-2,4-diaminobutyrate

The pathway described above: Glycine, serine and threonine metabolism - Anopheles moucheti
KEGG pathway amou00260
Class: Metabolism > Amino acid metabolism

Serine is derived from 3-phospho-D-glycerate, an intermediate of glycolysis, and glycine is derived from serine. Threonine is an essential amino acid, which animals cannot synthesize. In bacteria and plants, threonine is derived from aspartate.

Modules complete in this genome:
  Serine biosynthesis, glycerate-3P => serine (M00020)
  Cysteine biosynthesis, homocysteine + serine => cysteine (M00338)
  Glycine cleavage system (M00621)

Related pathways:
  Glycolysis / Gluconeogenesis; Citrate cycle (TCA cycle); Purine metabolism; Alanine, aspartate and glutamate metabolism; Cysteine and methionine metabolism; Valine, leucine and isoleucine biosynthesis; Arginine and proline metabolism; D-Amino acid metabolism; Glycerophospholipid metabolism; Sphingolipid metabolism; Pyruvate metabolism; Glyoxylate and dicarboxylate metabolism; Propanoate metabolism; Porphyrin metabolism; Sulfur metabolism
